# Protein modification > phosphorylation > protein tyrosine phosphatase (PTP) superfamily > classical PTP phosphatase

Organism: Lotus japonicus
Source: MapMan bin assignment (MapMan store resource 543)

Genes assigned to this bin (1):
- lotjagi5g1v0282400

Identifier: 18.4.24.1
Parent bin: Protein modification > phosphorylation > protein tyrosine phosphatase (PTP) superfamily
